6-hydroxymethyl-dihydropterin diphosphate biosynthesis I in Pleurocladia lacustris
Subsystem of phaeogem Pleurocladia lacustris, a genome-scale metabolic model of Pleurocladia lacustris. It holds 4 reactions and 3 genes.

1. GTP 7,8-8,9-dihydrolase
   GTP + H2O -> H+ + formate + 7,8-dihydroneopterin 3'-triphosphate  (cytosol)
   Genes: P_lacustris_contig1272_1977_1

2. dihydroneopterin triphosphate pyrophosphohydrolase
   7,8-dihydroneopterin 3'-triphosphate + H2O -> diphosphate + H+ + 7,8-dihydroneopterin 3'-phosphate  (cytosol)
   Genes: P_lacustris_contig40_10014_1

3. 2-Amino-4-hydroxy-6-(D-erythro-1,2,3-trihydroxypropyl)-7,8-
   D-erythro-7,8-dihydroneopterin -> glycolaldehyde + 6-(hydroxymethyl)-7,8-dihydropterin  (cytosol)
   Genes: P_lacustris_contig177_4734_1

4. ATP:2-amino-4-hydroxy-6-hydroxymethyl-7,8-dihydropteridine
   6-(hydroxymethyl)-7,8-dihydropterin + ATP -> H+ + (7,8-dihydropterin-6-yl)methyl diphosphate + AMP  (cytosol)
   Genes: P_lacustris_contig177_4734_1

Genes: P_lacustris_contig1272_1977_1, P_lacustris_contig177_4734_1, P_lacustris_contig40_10014_1